# Adcyap1
Organism: Mus musculus (translated from human by orthology)
Modification: phosphorylation
Evidence: text mining, prediction, high-throughput screens or automatic expansion of pathway diagrams; not curated as such by hand; the effect may be indirect
Protein name: Pituitary adenylate cyclase-activating polypeptide

Proteins and sites reported downstream:
Bad: Ser112 [REACH, Sparser; PMID 20559421]
Gsk3b: Ser9 [Sparser; PMID 18983912]